Galactose metabolism - Oceanobacillus kimchii
KEGG pathway okm00052
Organism: Oceanobacillus kimchii (Prokaryotes > Bacteria > Bacilli > Oceanobacillus)
The steps and any description are KEGG's general ones. This genome's genes are matched to them by orthology.
Only part of this genome's gene assignments is listed here.
Class: Metabolism > Carbohydrate metabolism

Reactions
UDP-alpha-D-galactose <=> UDP-glucose. UDP-glucose <=> UDP-alpha-D-galactose (R00291, EC 5.1.3.2). Catalysed by UDP-glucose 4-epimerase: galE (ACN6MR_01460).
D-Galactonate => 2-Dehydro-3-deoxy-D-galactonate. D-Galactonate <=> 2-Dehydro-3-deoxy-D-galactonate + H2O (R03033, EC 4.2.1.6). Catalysed by galactonate dehydratase: dgoD (ACN6MR_11160).
D-Tagatose 6-phosphate <=> D-Tagatose 1,6-bisphosphate. D-Tagatose 6-phosphate + ATP <=> D-Tagatose 1,6-bisphosphate + ADP (R03236, EC 2.7.1.11). Catalysed by 6-phosphofructokinase 1: pfkA (ACN6MR_10930).
D-Tagatose 6-phosphate <=> D-Tagatose 1,6-bisphosphate. CTP + D-Tagatose 6-phosphate <=> CDP + D-Tagatose 1,6-bisphosphate (R03237, EC 2.7.1.11). Catalysed by 6-phosphofructokinase 1: pfkA.
D-Tagatose 6-phosphate <=> D-Tagatose 1,6-bisphosphate. UTP + D-Tagatose 6-phosphate <=> UDP + D-Tagatose 1,6-bisphosphate (R03238, EC 2.7.1.11). Catalysed by 6-phosphofructokinase 1: pfkA.
D-Tagatose 6-phosphate <=> D-Tagatose 1,6-bisphosphate. ITP + D-Tagatose 6-phosphate <=> IDP + D-Tagatose 1,6-bisphosphate (R03239, EC 2.7.1.11). Catalysed by 6-phosphofructokinase 1: pfkA.
D-Galactose <=> D-Tagatose (R13545, EC 5.3.1.4). Catalysed by L-arabinose isomerase: araA (ACN6MR_02750), araA (ACN6MR_14350).
Lactose => alpha-D-Glucose + D-Galactose. Lactose + H2O <=> alpha-D-Glucose + D-Galactose (R01678, EC 3.2.1.23). Catalysed by evolved beta-galactosidase subunit alpha: ACN6MR_14610.
Sucrose => D-Glucose + D-Fructose. Sucrose + H2O <=> D-Fructose + D-Glucose (R00801, EC 3.2.1.20). Catalysed by alpha-glucosidase: ACN6MR_13140.
D-Glucose 1-phosphate <=> UDP-glucose. UTP + D-Glucose 1-phosphate <=> Diphosphate + UDP-glucose (R00289, EC 2.7.7.9). Catalysed by UTP--glucose-1-phosphate uridylyltransferase: galU (ACN6MR_14965), galU (ACN6MR_15140).

Modules complete in this genome
Galactose degradation, Leloir pathway, galactose => alpha-D-glucose-1P (M00632)
